MapMan bin: Cellular respiration > oxidative phosphorylation > NADH dehydrogenase complex > module P (proton translocation) > component ND3/NQO7
Species: Punica granatum
Database: MapMan bin assignment (PLAZA 5.0)
Identifier: 2.4.1.3.3
Parent bin: Cellular respiration > oxidative phosphorylation > NADH dehydrogenase complex > module P (proton translocation)

Genes assigned to this bin (1):
- PGR028G0020
